A KEGG organism pathway
Organism: Carnobacterium inhibens (Prokaryotes > Bacteria > Bacilli > Carnobacterium)
Derived from the reference map by orthology, which does not show that the pathway is active here.

[Reaction sequence 1 (genes listed for only part of it)]
1) Phosphoenolpyruvate + D-Erythrose 4-phosphate => 2-Dehydro-3-deoxy-D-arabino-heptonate 7-phosphate. Phosphoenolpyruvate + D-Erythrose 4-phosphate + H2O <=> 2-Dehydro-3-deoxy-D-arabino-heptonate 7-phosphate + Orthophosphate (R01826, EC 2.5.1.54). Catalysed by 3-deoxy-7-phosphoheptulonate synthase: Q783_10375.
2) 2-Dehydro-3-deoxy-D-arabino-heptonate 7-phosphate => 3-Dehydroquinate. 2-Dehydro-3-deoxy-D-arabino-heptonate 7-phosphate <=> 3-Dehydroquinate + Orthophosphate (R03083, EC 4.2.3.4). Catalysed by 3-dehydroquinate synthase: Q783_10380.
3) 3-Dehydroquinate <=> 3-Dehydroshikimate. 3-Dehydroquinate <=> 3-Dehydroshikimate + H2O (R03084, EC 4.2.1.10). Catalysed by 3-dehydroquinate dehydratase II: Q783_10350.
4) 3-Dehydroshikimate <=> Shikimate. Reaction R02413. No gene is listed for this step.
5) Shikimate => Shikimate 3-phosphate. ATP + Shikimate <=> ADP + Shikimate 3-phosphate (R02412, EC 2.7.1.71). Catalysed by shikimate kinase: Q783_10355.
6) Shikimate 3-phosphate <=> 5-O-(1-Carboxyvinyl)-3-phosphoshikimate. Phosphoenolpyruvate + Shikimate 3-phosphate <=> Orthophosphate + 5-O-(1-Carboxyvinyl)-3-phosphoshikimate (R03460, EC 2.5.1.19). Catalysed by 3-phosphoshikimate 1-carboxyvinyltransferase: Q783_10385.
7) 5-O-(1-Carboxyvinyl)-3-phosphoshikimate => Chorismate. 5-O-(1-Carboxyvinyl)-3-phosphoshikimate <=> Chorismate + Orthophosphate (R01714, EC 4.2.3.5). Catalysed by chorismate synthase: Q783_10390.

[Reaction sequence 2 (genes listed for only part of it)]
1) Chorismate <=> Prephenate (R01715, EC 5.4.99.5). Catalysed by chorismate mutase: Q783_10395.
2) Prephenate <=> 3-(4-Hydroxyphenyl)pyruvate. Prephenate + NAD+ <=> 3-(4-Hydroxyphenyl)pyruvate + CO2 + NADH + H+ (R01728, EC 1.3.1.12). Catalysed by prephenate dehydrogenase: Q783_10345.
3) 3-(4-Hydroxyphenyl)pyruvate <=> L-Tyrosine. Reaction R00734. No gene is listed for this step.

Name of this pathway: Phenylalanine, tyrosine and tryptophan biosynthesis - Carnobacterium inhibens
KEGG pathway caw00400
Class: Metabolism > Amino acid metabolism
